7,8-dihydroneopterin triphosphate biosynthesis in Caldicellulosiruptor hydrothermalis 108

Class: Cofactor biosynthesis. Proteins placed by automatic annotation (unreviewed entries).

Sub-pathway: 7,8-dihydroneopterin triphosphate from GTP
Step 1 of 1: GTP cyclohydrolase I (EC 3.5.4.16). Genes: folE2 (Calhy_2224, E4Q882)
  GTP + H2O = 7,8-dihydroneopterin 3'-triphosphate + formate + H(+) [RHEA:17473]
